CDP-diacylglycerol biosynthesis in Levilactobacillus acidifarinae DSM 19394 = JCM 15949

Class: Phospholipid metabolism. Proteins placed by automatic annotation (unreviewed entries).

Sub-pathway: CDP-diacylglycerol from sn-glycerol 3-phosphate
Step 3 of 3: phosphatidate cytidylyltransferase (EC 2.7.7.41). Genes: FD25_GL000696 (A0A0R1LME7)
  a 1,2-diacyl-sn-glycero-3-phosphate + CTP + H(+) = a CDP-1,2-diacyl-sn-glycerol + diphosphate [RHEA:16229]
